FMN biosynthesis in Neoaquamicrobium microcysteis

Class: Cofactor biosynthesis. Proteins placed by automatic annotation (unreviewed entries).

Sub-pathway: FMN from riboflavin (ATP route)
Step 1 of 1: riboflavin kinase (EC 2.7.1.26); FAD synthase (EC 2.7.7.2). Genes: FY036_13005 (A0A5D4GZL7)
  riboflavin + ATP = FMN + ADP + H(+) [RHEA:14357]
  FMN + ATP + H(+) = FAD + diphosphate [RHEA:17237]
